Organism: Mycolicibacillus koreensis JCM 19956, genome GCF_010731835.1 (Actinomycetota); 15 of 23 orthologous groups of one pathway present.

- AroG2, 3-deoxy-D-arabino-heptulosonate 7-phosphate (DAHP) synthase (COG3200; EC 2.5.1.54): G6N11_RS02745 (WP_069393521.1, 464 aa)
  D-erythrose 4-phosphate + phosphoenolpyruvate + H2O = 7-phospho-2-dehydro-3-deoxy-D-arabino-heptonate + phosphate
- AroB, 3-dehydroquinate synthetase (COG0337; EC 4.2.3.4): G6N11_RS05475 (WP_085302939.1, 363 aa)
  7-phospho-2-dehydro-3-deoxy-D-arabino-heptonate = 3-dehydroquinate + phosphate
- AroQ, 3-dehydroquinate dehydratase (COG0757; EC 4.2.1.10): G6N11_RS05470 (WP_234806681.1, 139 aa)
  3-dehydroquinate = 3-dehydroshikimate + H2O
- AroE, Shikimate 5-dehydrogenase (COG0169; EC 1.1.1.25): G6N11_RS05495 (WP_085302943.1, 276 aa)
  shikimate + NADP(+) = 3-dehydroshikimate + NADPH + H(+)
- AroK, Shikimate kinase (COG0703; EC 2.7.1.71): G6N11_RS05480 (WP_085302941.1, 196 aa)
  shikimate + ATP = 3-phosphoshikimate + ADP + H(+)
- AroA, 5-enolpyruvylshikimate-3-phosphate synthase (COG0128; EC 2.5.1.19): G6N11_RS10060 (WP_085302527.1, 428 aa)
  3-phosphoshikimate + phosphoenolpyruvate = 5-O-(1-carboxyvinyl)-3-phosphoshikimate + phosphate
- AroC, Chorismate synthase (COG0082; EC 4.2.3.5): G6N11_RS05485 (WP_085303059.1, 403 aa)
  5-O-(1-carboxyvinyl)-3-phosphoshikimate = chorismate + phosphate
- PheA, Chorismate mutase (COG1605; EC 5.4.99.5): G6N11_RS19470 (WP_085303519.1, 95 aa)
  chorismate = prephenate
- TyrA, Prephenate dehydrogenase (COG0287; EC 1.3.1.12): G6N11_RS16845 (WP_085304976.1, 323 aa)
  prephenate + NAD(+) = 3-(4-hydroxyphenyl)pyruvate + CO2 + NADH
- TrpE, Anthranilate/para-aminobenzoate synthases component I (COG0147): G6N11_RS01860 (WP_085303942.1, 457 aa), G6N11_RS04670 (WP_234793897.1, 515 aa), G6N11_RS19770 (WP_085305657.1, 429 aa)
- PabA, Anthranilate/para-aminobenzoate synthase component II (glutamine amidotransferase) (COG0512): G6N11_RS15700 (WP_085304218.1, 228 aa)
- TrpD, Anthranilate phosphoribosyltransferase glycosyltransferase domain (COG0547; EC 2.4.2.18): G6N11_RS02670 (WP_234793991.1, 341 aa)
  N-(5-phospho-beta-D-ribosyl)anthranilate + diphosphate = 5-phospho-alpha-D-ribose 1-diphosphate + anthranilate
- TrpC, Indole-3-glycerol phosphate synthase (COG0134; EC 4.1.1.48): G6N11_RS04660 (WP_069392307.1, 272 aa)
  1-(2-carboxyphenylamino)-1-deoxy-D-ribulose 5-phosphate + H(+) = (1S,2R)-1-C-(indol-3-yl)glycerol 3-phosphate + CO2 + H2O
- TrpA, Tryptophan synthase alpha chain (COG0159; EC 4.2.1.20): G6N11_RS04650 (WP_069392309.1, 265 aa)
  (1S,2R)-1-C-(indol-3-yl)glycerol 3-phosphate + L-serine = D-glyceraldehyde 3-phosphate + L-tryptophan + H2O
- TrpB, Tryptophan synthase beta chain (COG0133; EC 4.2.1.20): G6N11_RS04655 (WP_069392308.1, 422 aa)
  (1S,2R)-1-C-(indol-3-yl)glycerol 3-phosphate + L-serine = D-glyceraldehyde 3-phosphate + L-tryptophan + H2O
Not found in this genome: AroGA (COG2876), AroG1 (COG0722), AroD (COG0710), AroK2 (COG1685), AroH (COG4401), PheA2 (COG0077), TrpF (COG0135), TrpB2 (COG1350)

Pathway or system: Aromatic amino acid biosynthesis.
